Organism: Brachypodium stacei
Source: PlantRegMap (part 1 of 2)
Method: promoter motif matches that lie in conserved elements or pass the FunTFBS conservation filter

Targets with a functional binding site (FunTFBS) (842):
Brast01G001800, Brast01G007900, Brast01G010300, Brast01G013200, Brast01G013600, Brast01G014000, Brast01G021300, Brast01G021400, Brast01G026900, Brast01G028900, Brast01G030100, Brast01G033200, Brast01G034100, Brast01G035300, Brast01G038700, Brast01G041700, Brast01G043800, Brast01G048700, Brast01G049700, Brast01G049800, Brast01G059100, Brast01G061900, Brast01G069000, Brast01G072300, Brast01G080700,
Brast01G082900, Brast01G088600, Brast01G091500, Brast01G104900, Brast01G108300, Brast01G108600, Brast01G111000, Brast01G115700, Brast01G118200, Brast01G122000, Brast01G122200, Brast01G124200, Brast01G128200, Brast01G128600, Brast01G137200, Brast01G137300, Brast01G144200, Brast01G152100, Brast01G152500, Brast01G155200, Brast01G156200, Brast01G157200, Brast01G160800, Brast01G166900, Brast01G168300,
Brast01G168900, Brast01G172300, Brast01G173400, Brast01G179400, Brast01G179700, Brast01G179900, Brast01G180000, Brast01G180400, Brast01G183700, Brast01G184800, Brast01G186900, Brast01G196500, Brast01G196800, Brast01G210500, Brast01G216100, Brast01G219100, Brast01G227500, Brast01G229100, Brast01G232300, Brast01G243500, Brast01G247800, Brast01G251500, Brast01G252100, Brast01G256900, Brast01G261000,
Brast01G270500, Brast01G270900, Brast01G274900, Brast01G275000, Brast01G276200, Brast01G284100, Brast01G284300, Brast01G292700, Brast01G297100, Brast01G298000, Brast01G299700, Brast01G307800, Brast01G309200, Brast01G313100, Brast01G313200, Brast01G315800, Brast01G315900, Brast01G317200, Brast01G317300, Brast01G317400, Brast01G318300, Brast01G324500, Brast01G325400, Brast01G329100, Brast01G329300,
Brast01G330700, Brast01G337400, Brast01G340100, Brast01G349600, Brast01G350600, Brast01G352400, Brast01G354400, Brast01G355000, Brast01G359400, Brast01G363000, Brast01G365900, Brast01G367500, Brast01G368000, Brast01G369000, Brast01G374000, Brast01G377400, Brast01G380700, Brast01G384600, Brast01G386000, Brast01G386700, Brast01G386900, Brast01G387200, Brast01G389900, Brast01G391400, Brast01G394900,
Brast01G399200, Brast01G399800, Brast01G401600, Brast01G401900, Brast01G408700, Brast02G001400, Brast02G001700, Brast02G008700, Brast02G021300, Brast02G022700, Brast02G034200, Brast02G036400, Brast02G036700, Brast02G036800, Brast02G036900, Brast02G042200, Brast02G048800, Brast02G053800, Brast02G061000, Brast02G064100, Brast02G067100, Brast02G067400, Brast02G071300, Brast02G075000, Brast02G078000,
Brast02G079000, Brast02G080100, Brast02G080200, Brast02G082300, Brast02G085900, Brast02G096100, Brast02G099800, Brast02G100200, Brast02G104500, Brast02G113700, Brast02G117200, Brast02G123700, Brast02G129800, Brast02G135100, Brast02G135200, Brast02G136800, Brast02G136900, Brast02G137700, Brast02G139600, Brast02G142100, Brast02G143900, Brast02G149400, Brast02G150100, Brast02G150400, Brast02G150500,
Brast02G172100, Brast02G173200, Brast02G173400, Brast02G178400, Brast02G181100, Brast02G182700, Brast02G184600, Brast02G186800, Brast02G194700, Brast02G195900, Brast02G197700, Brast02G199000, Brast02G202100, Brast02G206500, Brast02G206700, Brast02G214700, Brast02G214800, Brast02G222000, Brast02G226900, Brast02G238000, Brast02G245100, Brast02G249000, Brast02G252900, Brast02G255800, Brast02G258400,
Brast02G261200, Brast02G277000, Brast02G277300, Brast02G278100, Brast02G291800, Brast02G293500, Brast02G296800, Brast02G301700, Brast02G302600, Brast02G303300, Brast02G303800, Brast02G303900, Brast02G316000, Brast02G316100, Brast02G319800, Brast02G322300, Brast02G322600, Brast02G327600, Brast02G328800, Brast02G329000, Brast02G339000, Brast02G340700, Brast02G345400, Brast02G346200, Brast02G349000,
Brast02G353900, Brast02G354900, Brast02G355100, Brast02G355200, Brast02G355300, Brast02G355400, Brast02G357400, Brast02G362600, Brast02G363500, Brast02G369000, Brast02G374700, Brast02G376900, Brast02G382500, Brast02G384300, Brast02G384400, Brast02G384800, Brast02G386500, Brast02G386600, Brast02G392400, Brast03G000500, Brast03G004900, Brast03G025900, Brast03G030300, Brast03G034000, Brast03G034600,
Brast03G036400, Brast03G039300, Brast03G039900, Brast03G041300, Brast03G042300, Brast03G044100, Brast03G047700, Brast03G051200, Brast03G051600, Brast03G053700, Brast03G057600, Brast03G057700, Brast03G060700, Brast03G068000, Brast03G070000, Brast03G072300, Brast03G073000, Brast03G073100, Brast03G076100, Brast03G077700, Brast03G077800, Brast03G085400, Brast03G096700, Brast03G122400, Brast03G126900,
Brast03G131300, Brast03G136200, Brast03G139600, Brast03G140400, Brast03G141100, Brast03G144000, Brast03G144900, Brast03G146100, Brast03G151400, Brast03G153200, Brast03G154100, Brast03G161300, Brast03G182500, Brast03G187700, Brast03G187800, Brast03G188100, Brast03G191100, Brast03G191500, Brast03G201100, Brast03G208900, Brast03G212600, Brast03G216200, Brast03G221100, Brast03G229300, Brast03G229900,
Brast03G233000, Brast03G233100, Brast03G234000, Brast03G234100, Brast03G235300, Brast03G246200, Brast03G248300, Brast03G252000, Brast03G256400, Brast03G257100, Brast03G262500, Brast03G266100, Brast03G266600, Brast03G276300, Brast03G279400, Brast03G291000, Brast03G291200, Brast03G297300, Brast03G299100, Brast03G303800, Brast03G310900, Brast04G002500, Brast04G002600, Brast04G003500, Brast04G003600,
Brast04G007600, Brast04G009900, Brast04G010500, Brast04G010600, Brast04G019100, Brast04G020000, Brast04G025100, Brast04G026400, Brast04G030400, Brast04G030800, Brast04G030900, Brast04G039900, Brast04G051500, Brast04G054000, Brast04G054100, Brast04G058700, Brast04G059300, Brast04G059400, Brast04G063100, Brast04G063300, Brast04G063400, Brast04G066300, Brast04G070400, Brast04G070800, Brast04G070900,
Brast04G072100, Brast04G075300, Brast04G079300, Brast04G080900, Brast04G084300, Brast04G085700, Brast04G086500, Brast04G086800, Brast04G094600, Brast04G096600, Brast04G098800, Brast04G109600, Brast04G120600, Brast04G132100, Brast04G132300, Brast04G134600, Brast04G135000, Brast04G136300, Brast04G136400, Brast04G144800, Brast04G153600, Brast04G154200, Brast04G163200, Brast04G170100, Brast04G171300,
Brast04G180900, Brast04G199900, Brast04G202800, Brast04G206100, Brast04G206300, Brast04G211800, Brast04G212500, Brast04G213400, Brast04G218000, Brast04G222400, Brast04G224300, Brast04G225000, Brast04G225100, Brast04G228900, Brast04G230100, Brast04G234600, Brast04G235200, Brast04G249500, Brast04G251900, Brast04G253400, Brast04G253900, Brast04G258300, Brast04G258800, Brast04G259900, Brast04G266900,
Brast04G267900, Brast04G273100, Brast04G274000, Brast04G279400, Brast04G283900, Brast04G286400, Brast04G288500, Brast04G288700, Brast04G291600, Brast04G296500, Brast04G304000, Brast04G304500, Brast04G306000, Brast04G307400, Brast04G308600, Brast04G312300, Brast04G313100, Brast04G319500, Brast04G322500, Brast04G322600, Brast04G325500, Brast04G326800, Brast04G330100, Brast04G330500, Brast04G331200,
Brast04G333200, Brast04G334000, Brast04G334100, Brast04G334800, Brast04G336100, Brast04G337400, Brast04G337500, Brast04G337800, Brast04G338300, Brast04G339300, Brast04G341500, Brast04G341600, Brast05G002100, Brast05G008200, Brast05G011800, Brast05G015200, Brast05G016100, Brast05G017500, Brast05G025100, Brast05G033100, Brast05G036500, Brast05G040000, Brast05G043600, Brast05G043700, Brast05G045300,
Brast05G046900, Brast05G049300, Brast05G049500, Brast05G051500, Brast05G052300, Brast05G065000, Brast05G070300, Brast05G077200, Brast05G084500, Brast05G087100, Brast05G100300, Brast05G108600, Brast05G108700, Brast05G110700, Brast05G111400, Brast05G115000, Brast05G116700, Brast05G121200, Brast05G124000, Brast05G127500, Brast05G134600, Brast05G138000, Brast05G140000, Brast05G141300, Brast05G147800,
Brast05G150600, Brast05G151400, Brast05G151500, Brast05G154200, Brast05G154800, Brast05G154900, Brast05G159500, Brast05G162700, Brast05G165900, Brast05G176000, Brast05G179000, Brast05G179200, Brast05G181600, Brast05G189800, Brast05G190100, Brast05G192300, Brast05G192500, Brast05G197500, Brast05G197600, Brast05G199800, Brast05G206500, Brast05G209200, Brast05G210000, Brast05G210700, Brast05G214000,
Brast05G214300, Brast05G215200, Brast05G217900, Brast05G222700, Brast05G224600, Brast05G229700, Brast05G234900, Brast05G243300, Brast05G251300, Brast05G252500, Brast05G252600, Brast05G253300, Brast05G260600, Brast05G263400, Brast05G264400, Brast05G270400, Brast05G275800, Brast05G281800, Brast05G281900, Brast05G287300, Brast05G288400, Brast05G296000, Brast05G296100, Brast05G296700, Brast06G006500,
Brast06G012100, Brast06G022900, Brast06G023000, Brast06G023100, Brast06G023600, Brast06G028200, Brast06G030900, Brast06G031200, Brast06G031300, Brast06G031700, Brast06G034400, Brast06G035100, Brast06G045500, Brast06G045600, Brast06G049700, Brast06G057400, Brast06G058800, Brast06G061000, Brast06G065200, Brast06G074500, Brast06G076000, Brast06G078900, Brast06G080300, Brast06G083100, Brast06G094500,
Brast06G096500, Brast06G101400, Brast06G102100, Brast06G105900, Brast06G106000, Brast06G108600, Brast06G112100, Brast06G116800, Brast06G116900, Brast06G120400, Brast06G124100, Brast06G127000, Brast06G130000, Brast06G137800, Brast06G138100, Brast06G178800, Brast06G186800, Brast06G188100, Brast06G196700, Brast06G197000, Brast06G201000, Brast06G205300, Brast06G212300, Brast06G214000, Brast06G220200,
Brast06G223600, Brast06G224800, Brast06G226300, Brast06G228800, Brast06G229100, Brast06G230900, Brast06G234900, Brast06G237800, Brast06G238700, Brast06G240400, Brast07G001000, Brast07G004900, Brast07G012000, Brast07G021600, Brast07G022000, Brast07G028800, Brast07G028900, Brast07G030000, Brast07G030800, Brast07G031100, Brast07G032000, Brast07G035700, Brast07G036000, Brast07G037100, Brast07G037300,
Brast07G041000, Brast07G042200, Brast07G042300, Brast07G043500, Brast07G044000, Brast07G048600, Brast07G048700, Brast07G049100, Brast07G049700, Brast07G055300, Brast07G060900, Brast07G067800, Brast07G069600, Brast07G069900, Brast07G073200, Brast07G079800, Brast07G079900, Brast07G084300, Brast07G089400, Brast07G093600, Brast07G095000, Brast07G096000, Brast07G096600, Brast07G096900, Brast07G100900,
Brast07G106300, Brast07G113900, Brast07G118500, Brast07G119100, Brast07G122600, Brast07G124200, Brast07G125400, Brast07G126300, Brast07G143400, Brast07G143500, Brast07G146300, Brast07G147500, Brast07G151900, Brast07G163200, Brast07G165800, Brast07G165900, Brast07G167900, Brast07G174200, Brast07G188600, Brast07G191600, Brast07G196700, Brast07G201100, Brast07G201500, Brast07G204900, Brast07G213800,
Brast07G218000, Brast07G221400, Brast07G223400, Brast07G230300, Brast07G230700, Brast07G230800, Brast07G231000, Brast07G233400, Brast07G237500, Brast07G237600, Brast08G002900, Brast08G012300, Brast08G013300, Brast08G021800, Brast08G027200, Brast08G027600, Brast08G033600, Brast08G033700, Brast08G036200, Brast08G037300, Brast08G039500, Brast08G046100, Brast08G049100, Brast08G057000, Brast08G063400,
Brast08G066100, Brast08G076200, Brast08G077400, Brast08G079100, Brast08G079200, Brast08G082300, Brast08G085300, Brast08G093900, Brast08G099000, Brast08G100600, Brast08G100700, Brast08G102000, Brast08G104800, Brast08G109200, Brast08G115500, Brast08G119500, Brast08G134000, Brast08G137800, Brast08G140200, Brast08G153400, Brast08G158200, Brast08G172300, Brast08G173700, Brast08G175800, Brast08G176000,
Brast08G180000, Brast08G186000, Brast08G186500, Brast08G186600, Brast08G210700, Brast08G212100, Brast08G212200, Brast08G213900, Brast08G214300, Brast08G218600, Brast08G221000, Brast08G226200, Brast08G227100, Brast08G228200, Brast08G231400, Brast08G231600, Brast08G232300, Brast08G232700, Brast08G241500, Brast08G247600, Brast09G005500, Brast09G013000, Brast09G017100, Brast09G020400, Brast09G023200,
Brast09G024700, Brast09G027100, Brast09G037600, Brast09G039500, Brast09G045500, Brast09G062900, Brast09G066700, Brast09G069100, Brast09G071100, Brast09G072500, Brast09G073800, Brast09G082300, Brast09G087200, Brast09G099200, Brast09G105600, Brast09G109800, Brast09G114300, Brast09G116400, Brast09G119000, Brast09G119100, Brast09G119700, Brast09G122600, Brast09G132000, Brast09G132700, Brast09G133900,
Brast09G148100, Brast09G148200, Brast09G163700, Brast09G163900, Brast09G166700, Brast09G167800, Brast09G175000, Brast09G192400, Brast09G198300, Brast09G198700, Brast09G201200, Brast09G203500, Brast09G208700, Brast09G215200, Brast09G220700, Brast09G225400, Brast09G225500, Brast09G231600, Brast09G233800, Brast09G234500, Brast09G239000, Brast09G241100, Brast09G245000, Brast09G257000, Brast09G260400,
Brast09G261000, Brast09G261500, Brast09G262200, Brast09G264200, Brast09G268400, Brast09G270700, Brast10G001800, Brast10G006400, Brast10G007700, Brast10G009900, Brast10G010700, Brast10G011000, Brast10G015000, Brast10G026600, Brast10G026700, Brast10G031200, Brast10G039400, Brast10G039500, Brast10G044500, Brast10G049100, Brast10G050700, Brast10G051200, Brast10G053200, Brast10G053900, Brast10G060000,
Brast10G060400, Brast10G061000, Brast10G062900, Brast10G066900, Brast10G070300, Brast10G074000, Brast10G074100, Brast10G076700, Brast10G076800, Brast10G076900, Brast10G080600, Brast10G080800, Brast10G082900, Brast10G083600, Brast10G085600, Brast10G088800, Brast10G090500, Brast10G093600, Brast10G095800, Brast10G100200, Brast10G104500, Brast10G106500, Brast10G106700, Brast10G113500, Brast10G116100,
Brast10G117700, Brast10G121200, Brast10G131100, Brast10G134600, Brast10G146800, Brast10G151800, Brast10G154800, Brast10G165300, Brast10G171200, Brast10G178600, Brast10G184700, Brast10G185400, Brast10G186800, Brast10G186900, Brast10G193400, Brast10G195700, Brast10G201000

Targets with a motif in a conserved element (1118):
Brast05G236300, Brast05G124300, Brast04G077500, Brast01G174000, Brast01G224400, Brast05G286400, Brast01G412000, Brast04G031800, Brast05G207600, Brast08G019600, Brast08G130800, Brast02G174400, Brast04G088400, Brast09G258700, Brast05G178500, Brast02G053000, Brast06G106900, Brast08G019500, Brast02G274700, Brast01G034600, Brast04G221000, Brast02G009400, Brast02G210300, Brast02G101100, Brast07G031900,
Brast02G370100, Brast02G142400, Brast07G018100, Brast06G021400, Brast07G115700, Brast07G221000, Brast02G326700, Brast09G041200, Brast04G315700, Brast05G257700, Brast06G030200, Brast01G110200, Brast03G038300, Brast05G145100, Brast03G055600, Brast05G146900, Brast06G247400, Brast10G138900, Brast08G223000, Brast09G206400, Brast01G050100, Brast09G260000, Brast02G263000, Brast06G129100, Brast07G051100,
Brast04G068500, Brast01G304700, Brast02G113200, Brast04G284300, Brast03G067400, Brast01G239100, Brast08G054500, Brast08G112700, Brast08G239500, Brast07G019900, Brast01G371100, Brast03G050800, Brast08G034500, Brast03G204900, Brast06G217800, Brast03G260600, Brast06G032100, Brast06G239200, Brast05G173000, Brast04G249300, Brast02G000500, Brast05G243800, Brast04G064900, Brast02G317100, Brast02G342900,
Brast01G212200, Brast01G393800, Brast10G034400, Brast10G196700, Brast01G010100, Brast06G178200, Brast06G014200, Brast01G198200, Brast10G194200, Brast01G163700, Brast02G183900, Brast05G147000, Brast04G131600, Brast02G091000, Brast04G333700, Brast07G079500, Brast01G323600, Brast02G133900, Brast04G063200, Brast03G144300, Brast01G252900, Brast02G394600, Brast08G010200, Brast05G140700, Brast04G315900,
Brast07G002300, Brast06G095600, Brast07G149500, Brast10G064700, Brast03G182400, Brast05G210800, Brast02G160700, Brast01G097900, Brast04G294900, Brast06G038900, Brast07G010000, Brast09G090300, Brast08G067100, Brast04G169000, Brast06G086800, Brast03G010800, Brast03G078700, Brast05G005500, Brast01G018500, Brast02G325200, Brast04G181400, Brast10G156300, Brast05G050500, Brast02G256400, Brast04G023800,
Brast07G016000, Brast10G184500, Brast05G028100, Brast08G194600, Brast05G268400, Brast01G093800, Brast01G182400, Brast01G010700, Brast06G239300, Brast09G120300, Brast02G354700, Brast06G068200, Brast08G109500, Brast02G337000, Brast01G414500, Brast01G246200, Brast04G290600, Brast05G160000, Brast09G018200, Brast01G251600, Brast10G187700, Brast08G020600, Brast04G048100, Brast04G303200, Brast02G076600

Regulon: Brast09G162700 targets
